Lysine biosynthesis - Hydrogenimonas cancrithermarum
KEGG pathway hcj00300
Organism: Hydrogenimonas cancrithermarum (Prokaryotes > Bacteria > Campylobacterota > Hydrogenimonas)
Genes are placed on KEGG's reference pathway by orthology. The organism may not use every step.
Class: Metabolism > Amino acid metabolism

Lysine biosynthesis, succinyl-DAP pathway, aspartate => lysine (module M00016, complete in this genome)
1. L-Aspartate => 4-Phospho-L-aspartate. ATP + L-Aspartate <=> ADP + 4-Phospho-L-aspartate (R00480, EC 2.7.2.4). Catalysed by aspartate kinase: lysC (HCR_05660).
2. 4-Phospho-L-aspartate => L-Aspartate 4-semialdehyde. L-Aspartate 4-semialdehyde + Orthophosphate + NADP+ <=> 4-Phospho-L-aspartate + NADPH + H+ (R02291, EC 1.2.1.11). Catalysed by aspartate-semialdehyde dehydrogenase: asd (HCR_07800).
3. L-Aspartate 4-semialdehyde => (2S,4S)-4-Hydroxy-2,3,4,5-tetrahydrodipicolinate. L-Aspartate 4-semialdehyde + Pyruvate <=> (2S,4S)-4-Hydroxy-2,3,4,5-tetrahydrodipicolinate + H2O (R10147, EC 4.3.3.7). Catalysed by 4-hydroxy-tetrahydrodipicolinate synthase: dapA (HCR_01710).
4. (2S,4S)-4-Hydroxy-2,3,4,5-tetrahydrodipicolinate => 2,3,4,5-Tetrahydrodipicolinate. 2,3,4,5-Tetrahydrodipicolinate + NAD+ + H2O <=> (2S,4S)-4-Hydroxy-2,3,4,5-tetrahydrodipicolinate + NADH + H+ (R04198, EC 1.17.1.8). Catalysed by 4-hydroxy-tetrahydrodipicolinate reductase: dapB (HCR_10660). Alternatively: 2,3,4,5-Tetrahydrodipicolinate + NADP+ + H2O <=> (2S,4S)-4-Hydroxy-2,3,4,5-tetrahydrodipicolinate + NADPH + H+ (R04199, EC 1.17.1.8). Catalysed by 4-hydroxy-tetrahydrodipicolinate reductase: dapB.
5. 2,3,4,5-Tetrahydrodipicolinate => N-Succinyl-2-L-amino-6-oxoheptanedioate. Succinyl-CoA + 2,3,4,5-Tetrahydrodipicolinate + H2O <=> CoA + N-Succinyl-2-L-amino-6-oxoheptanedioate (R04365, EC 2.3.1.117). Catalysed by 2,3,4,5-tetrahydropyridine-2,6-dicarboxylate N-succinyltransferase: dapD (HCR_01100).
6. N-Succinyl-2-L-amino-6-oxoheptanedioate <=> N-Succinyl-LL-2,6-diaminoheptanedioate. N-Succinyl-LL-2,6-diaminoheptanedioate + 2-Oxoglutarate <=> N-Succinyl-2-L-amino-6-oxoheptanedioate + L-Glutamate (R04475, EC 2.6.1.17). Catalysed by acetylornithine/N-succinyldiaminopimelate aminotransferase: argD (HCR_04670).
7. N-Succinyl-LL-2,6-diaminoheptanedioate => LL-2,6-Diaminoheptanedioate. N-Succinyl-LL-2,6-diaminoheptanedioate + H2O <=> Succinate + LL-2,6-Diaminoheptanedioate (R02734, EC 3.5.1.18). Catalysed by succinyl-diaminopimelate desuccinylase: dapE (HCR_07260).
8. LL-2,6-Diaminoheptanedioate <=> meso-2,6-Diaminoheptanedioate (R02735, EC 5.1.1.7). Catalysed by diaminopimelate epimerase: dapF (HCR_14660).
9. meso-2,6-Diaminoheptanedioate => L-Lysine. meso-2,6-Diaminoheptanedioate <=> L-Lysine + CO2 (R00451, EC 4.1.1.20). Catalysed by diaminopimelate decarboxylase: lysA (HCR_08970).

Further reactions
  meso-2,6-Diaminoheptanedioate => UDP-N-acetylmuramoyl-L-alanyl-gamma-D-glutamyl-meso-2,6-diaminopimelate. ATP + UDP-N-acetylmuramoyl-L-alanyl-D-glutamate + meso-2,6-Diaminoheptanedioate <=> ADP + Orthophosphate + UDP-N-acetylmuramoyl-L-alanyl-gamma-D-glutamyl-meso-2,6-diaminopimelate (R02788, EC 6.3.2.13). Catalysed by UDP-N-acetylmuramoyl-L-alanyl-D-glutamate--2,6-diaminopimelate ligase: murE (HCR_15450).
  UDP-N-acetylmuramoyl-L-alanyl-gamma-D-glutamyl-meso-2,6-diaminopimelate => UDP-N-acetylmuramoyl-L-alanyl-D-glutamyl-6-carboxy-L-lysyl-D-alanyl-D-alanine. ATP + UDP-N-acetylmuramoyl-L-alanyl-gamma-D-glutamyl-meso-2,6-diaminopimelate + D-Alanyl-D-alanine <=> ADP + Orthophosphate + UDP-N-acetylmuramoyl-L-alanyl-D-glutamyl-6-carboxy-L-lysyl-D-alanyl-D-alanine (R04617, EC 6.3.2.10). Catalysed by UDP-N-acetylmuramoyl-tripeptide--D-alanyl-D-alanine ligase: murF (HCR_01860).
  L-Homoserine <=> L-Aspartate 4-semialdehyde. L-Homoserine + NAD+ <=> L-Aspartate 4-semialdehyde + NADH + H+ (R01773, EC 1.1.1.3). Catalysed by homoserine dehydrogenase: hom (HCR_10720).
  L-Homoserine <=> L-Aspartate 4-semialdehyde. L-Homoserine + NADP+ <=> L-Aspartate 4-semialdehyde + NADPH + H+ (R01775, EC 1.1.1.3). Catalysed by homoserine dehydrogenase: hom.

Modules complete in this genome
  Lysine biosynthesis, succinyl-DAP pathway, aspartate => lysine (M00016)
